MapMan bin: Cellular respiration > glycolysis > cytosolic glycolysis
Species: Galdieria sulphuraria
Database: MapMan bin assignment (Mercator4 X4, Ensembl Plants 39)
Identifier: 2.1.1
Parent bin: Cellular respiration > glycolysis
Child terms with annotated genes: Cellular respiration > glycolysis > cytosolic glycolysis > phosphofructokinase activities (1); Cellular respiration > glycolysis > cytosolic glycolysis > aldolase (1); Cellular respiration > glycolysis > cytosolic glycolysis > glyceraldehyde 3-phosphate dehydrogenase activities (2); Cellular respiration > glycolysis > cytosolic glycolysis > phosphoglycerate kinase (2)

Cellular respiration > glycolysis > cytosolic glycolysis > phosphofructokinase activities (1):
Gasu_20900

Cellular respiration > glycolysis > cytosolic glycolysis > aldolase (1):
Gasu_01050

Cellular respiration > glycolysis > cytosolic glycolysis > glyceraldehyde 3-phosphate dehydrogenase activities (2):
- Gasu_00840 (glyceraldehyde-3-phosphate dehydrogenase (NADP))
- Gasu_43210 (glyceraldehyde-3-phosphate dehydrogenase (NADP))

Cellular respiration > glycolysis > cytosolic glycolysis > phosphoglycerate kinase (2):
Gasu_34520, Gasu_00270
